Protoporphyrin-IX biosynthesis in Stakelama sediminis

Class: Porphyrin-containing compound metabolism. Proteins placed by automatic annotation (unreviewed entries).

Sub-pathway: 5-aminolevulinate from glycine
Step 1 of 1: 5-aminolevulinate synthase (EC 2.3.1.37). Genes: FHR23_000905 (A0A840YWG9)
  succinyl-CoA + glycine + H(+) = 5-aminolevulinate + CO2 + CoA [RHEA:12921]

Sub-pathway: coproporphyrinogen-III from 5-aminolevulinate
Step 1 of 4: porphobilinogen synthase (EC 4.2.1.24). Genes: FHR23_001559 (A0A840YYP3)
  2 5-aminolevulinate = porphobilinogen + 2 H2O + H(+) [RHEA:24064]
Step 2 of 4: hydroxymethylbilane synthase (EC 2.5.1.61). Genes: hemC (FHR23_002803, A0A840Z259)
  4 porphobilinogen + H2O = hydroxymethylbilane + 4 NH4(+) [RHEA:13185]
Step 4 of 4: uroporphyrinogen decarboxylase (EC 4.1.1.37). Genes: hemE (FHR23_002775, A0A840Z1Z8)
  uroporphyrinogen III + 4 H(+) = coproporphyrinogen III + 4 CO2 [RHEA:19865]

Sub-pathway: protoporphyrinogen-IX from coproporphyrinogen-III (AdoMet route)
Step 1 of 1: coproporphyrinogen dehydrogenase (EC 1.3.98.3). Genes: FHR23_002582 (A0A840Z1M0)
  coproporphyrinogen III + 2 S-adenosyl-L-methionine = protoporphyrinogen IX + 2 5'-deoxyadenosine + 2 L-methionine + 2 CO2 [RHEA:15425]

Sub-pathway: protoporphyrin-IX from protoporphyrinogen-IX
Step 1 of 1. Genes: FHR23_002776 (A0A840Z260)
  protoporphyrinogen IX + 3 A = protoporphyrin IX + 3 AH2 [RHEA:62000]
